A KEGG organism pathway
Organism: Helicobacter mastomyrinus (Prokaryotes > Bacteria > Campylobacterota > Helicobacter)
Genes are placed on KEGG's reference pathway by orthology. The organism may not use every step.
Only part of this genome's gene assignments is listed here.

Reaction sequence 1:
(1) D-Fructose 6-phosphate => D-Glucosamine 6-phosphate. L-Glutamine + D-Fructose 6-phosphate <=> L-Glutamate + D-Glucosamine 6-phosphate (R00768, EC 2.6.1.16). Catalysed by glutamine---fructose-6-phosphate transaminase (isomerizing): glmS (V3I05_06095).
(2) D-Glucosamine 6-phosphate <=> alpha-D-Glucosamine 1-phosphate. alpha-D-Glucosamine 1-phosphate <=> D-Glucosamine 6-phosphate (R02060, EC 5.4.2.10). Catalysed by phosphoglucosamine mutase: glmM (V3I05_00190).
(3) alpha-D-Glucosamine 1-phosphate => N-Acetyl-alpha-D-glucosamine 1-phosphate. Acetyl-CoA + alpha-D-Glucosamine 1-phosphate <=> CoA + N-Acetyl-alpha-D-glucosamine 1-phosphate (R05332, EC 2.3.1.157). Catalysed by bifunctional UDP-N-acetylglucosamine pyrophosphorylase / glucosamine-1-phosphate N-acetyltransferase: glmU (V3I05_05990).
(4) N-Acetyl-alpha-D-glucosamine 1-phosphate => UDP-N-acetyl-alpha-D-glucosamine. UTP + N-Acetyl-alpha-D-glucosamine 1-phosphate <=> Diphosphate + UDP-N-acetyl-alpha-D-glucosamine (R00416, EC 2.7.7.23). Catalysed by bifunctional UDP-N-acetylglucosamine pyrophosphorylase / glucosamine-1-phosphate N-acetyltransferase: glmU.
(5) UDP-N-acetyl-alpha-D-glucosamine => UDP-N-acetyl-3-(1-carboxyvinyl)-D-glucosamine. Phosphoenolpyruvate + UDP-N-acetyl-alpha-D-glucosamine <=> UDP-N-acetyl-3-(1-carboxyvinyl)-D-glucosamine + Orthophosphate (R00660, EC 2.5.1.7). Catalysed by UDP-N-acetylglucosamine 1-carboxyvinyltransferase: murA (V3I05_07670).
(6) UDP-N-acetyl-3-(1-carboxyvinyl)-D-glucosamine => UDP-N-acetylmuramate. UDP-N-acetylmuramate + NAD+ <=> UDP-N-acetyl-3-(1-carboxyvinyl)-D-glucosamine + NADH + H+ (R03191, EC 1.3.1.98). Catalysed by UDP-N-acetylmuramate dehydrogenase: V3I05_08405. Alternatively: UDP-N-acetylmuramate + NADP+ <=> UDP-N-acetyl-3-(1-carboxyvinyl)-D-glucosamine + NADPH + H+ (R03192, EC 1.3.1.98). Catalysed by UDP-N-acetylmuramate dehydrogenase: V3I05_08405.

Further reactions:
D-Glucose 1-phosphate <=> UDP-glucose. UTP + D-Glucose 1-phosphate <=> Diphosphate + UDP-glucose (R00289, EC 2.7.7.9). Catalysed by UTP--glucose-1-phosphate uridylyltransferase: galU (V3I05_07660).
UDP-glucuronate => UDP-D-xylose. UDP-glucuronate <=> UDP-D-xylose + CO2 (R01384, EC 4.1.1.35). Catalysed by UDP-glucuronate decarboxylase: V3I05_02940.
UDP-glucose <=> UDP-alpha-D-galactose (R00291, EC 5.1.3.2). Catalysed by UDP-glucose 4-epimerase: galE (V3I05_09250).
D-Glucose 1-phosphate <=> CDP-glucose. CTP + D-Glucose 1-phosphate <=> Diphosphate + CDP-glucose (R00956, EC 2.7.7.33). Catalysed by glucose-1-phosphate cytidylyltransferase: rfbF (V3I05_09955).
D-Glucose 1-phosphate => dTDP-glucose. dTTP + D-Glucose 1-phosphate <=> Diphosphate + dTDP-glucose (R02328, EC 2.7.7.24). Catalysed by glucose-1-phosphate thymidylyltransferase: rfbA (V3I05_09560).

This pathway is Amino sugar and nucleotide sugar metabolism - Helicobacter mastomyrinus.
KEGG pathway hmy00520
Class: Metabolism > Glycan biosynthesis and metabolism

Modules complete in this genome:
UDP-GlcNAc biosynthesis, prokaryotes, Fru-6P => UDP-GlcNAc (M00909)
UDP-MurNAc biosynthesis, Fru-6P => UDP-MurNAc (M00995)
UDP-Galf biosynthesis, UDP-Glc => UDP-Galf (M01004)
